Pentose and glucuronate interconversions in Intestinibacter bartlettii ERR1022418
Subsystem of AGORA2 Intestinibacter bartlettii ERR1022418, a genome-scale metabolic model of Intestinibacter bartlettii ERR1022418, version 2.01. It holds 5 reactions and 4 genes.
Reactions are grouped by the subsystem they have in other AGORA2 strains.

- D-glucuronate ⇌ D-Fructuronate in the cytoplasm. glucuronate isomerase (D-glucuronate) (EC 5.3.1.12), encoded by ERR1022418.contigs.RAST.CDS.1526. MetaNetX MNXR2849.
- D-Mannonate + NAD+ ⇌ D-Fructuronate + H+ + NADH in the cytoplasm. Mannonate oxidoreductase (EC 1.1.1.57), encoded by ERR1022418.contigs.RAST.CDS.1529. MetaNetX MNXR3421.
- D-Galacturonate ⇌ D-Tagaturonate in the cytoplasm. glucuronate isomerase (D-galacturonate) (EC 5.3.1.12), encoded by ERR1022418.contigs.RAST.CDS.1526. MetaNetX MNXR84894.
- D-Mannonate → 2-Dehydro-3-deoxy-D-gluconate + H2O in the cytoplasm. D-mannonate hydrolyase (EC 4.2.1.8), encoded by ERR1022418.contigs.RAST.CDS.1530. MetaNetX MNXR3617.
- 2-Dehydro-3-deoxy-D-gluconate + ATP → 2-Dehydro-3-deoxy-D-gluconate 6-phosphate + ADP + H+ in the cytoplasm. 2-dehydro-3-deoxygluconokinase (EC 2.7.1.178, 2.7.1.45), encoded by ERR1022418.contigs.RAST.CDS.1524.